Polypeptide chain elongation in Nocardia cerradoensis

Class: Protein biosynthesis. Proteins placed by automatic annotation (unreviewed entries).

Other members. Genes: efp (B7C42_04409, A0A231H3X8)
